LPS lipid A biosynthesis in Paracidovorax valerianellae

Class: Bacterial outer membrane biogenesis. Proteins placed by automatic annotation (unreviewed entries).

Member: glucosamine-1-phosphate N-acetyltransferase (EC 2.3.1.157); UDP-N-acetylglucosamine diphosphorylase (EC 2.7.7.23). Genes: glmU (SAMN05192589_11421, A0A1G7BC11)
  alpha-D-glucosamine 1-phosphate + acetyl-CoA = N-acetyl-alpha-D-glucosamine 1-phosphate + CoA + H(+) [RHEA:13725]
  N-acetyl-alpha-D-glucosamine 1-phosphate + UTP + H(+) = UDP-N-acetyl-alpha-D-glucosamine + diphosphate [RHEA:13509]
Member: UDP-3-O-(3-hydroxymyristoyl)glucosamine N-acyltransferase (EC 2.3.1.191). Genes: lpxD (SAMN05192589_11061, A0A1G6YGV9)
  a UDP-3-O-[(3R)-3-hydroxyacyl]-alpha-D-glucosamine + a (3R)-hydroxyacyl-[ACP] = a UDP-2-N,3-O-bis[(3R)-3-hydroxyacyl]-alpha-D-glucosamine + holo-[ACP] + H(+) [RHEA:53836]
Member: lipid-A-disaccharide synthase (EC 2.4.1.182). Genes: lpxB (SAMN05192589_11064, A0A1G6YJA0)
  a lipid X + a UDP-2-N,3-O-bis[(3R)-3-hydroxyacyl]-alpha-D-glucosamine = a lipid A disaccharide + UDP + H(+) [RHEA:67828]
